A KEGG organism pathway
Organism: Pigmentibacter sp. JX0631 (Prokaryotes > Bacteria > Bdellovibrionota > Pigmentibacter)
Genes are placed on KEGG's reference pathway by orthology. The organism may not use every step.

## Reactions
  3-(Methylthio)propanoyl-CoA => 3-(Methylthio)acryloyl-CoA. 3-(Methylthio)propanoyl-CoA + Acceptor <=> 3-(Methylthio)acryloyl-CoA + Reduced acceptor (R11130, EC 1.3.99.41). Catalysed by 3-(methylsulfanyl)propanoyl-CoA dehydrogenase: QEJ31_01020.
  O-Acetyl-L-serine + Hydrogen sulfide => L-Cysteine. O-Acetyl-L-serine + Hydrogen sulfide <=> L-Cysteine + Acetate (R00897, EC 2.5.1.47). Catalysed by cysteine synthase: QEJ31_04295, QEJ31_04880, QEJ31_13400.

## Other genes on the map
  QEJ31_01680: ABC transporter ATP-binding protein [K15555; EC 7.6.2.14]

The pathway described above: Sulfur metabolism - Pigmentibacter sp. JX0631
KEGG pathway pij00920
Class: Metabolism > Energy metabolism
